Cell wall organisation > pectin > rhamnogalacturonan I > biosynthesis
Beta vulgaris subsp. vulgaris, MapMan bin assignment (MapMan store resource 534)

Identifier: 21.3.2.1
Parent bin: Cell wall organisation > pectin > rhamnogalacturonan I
Child terms with annotated genes: Cell wall organisation > pectin > rhamnogalacturonan I > biosynthesis > rhamnosyltransferase (RRT) (4); Cell wall organisation > pectin > rhamnogalacturonan I > biosynthesis > 1,5-alpha-arabinosyltransferase (ARAD) (1); Cell wall organisation > pectin > rhamnogalacturonan I > biosynthesis > beta-1,4-galactosyltransferase (GALS) (3); Cell wall organisation > pectin > rhamnogalacturonan I > biosynthesis > O-fucosyltransferase (PAGR) (1)

Cell wall organisation > pectin > rhamnogalacturonan I > biosynthesis > rhamnosyltransferase (RRT) (4):
bv6_153420_epxo, bv2_028230_aukd, bv5_113610_cktf, bv6_139960_dwyx

Cell wall organisation > pectin > rhamnogalacturonan I > biosynthesis > 1,5-alpha-arabinosyltransferase (ARAD) (1):
bv8_188780_qhoq

Cell wall organisation > pectin > rhamnogalacturonan I > biosynthesis > beta-1,4-galactosyltransferase (GALS) (3):
bv7_162760_yqia, bv7_162770_pkeg, bv_001040_ftrj

Cell wall organisation > pectin > rhamnogalacturonan I > biosynthesis > O-fucosyltransferase (PAGR) (1):
bv6_147010_ggjr
